Teichoic acid biosynthesis - Microbacterium arborescens
KEGG pathway mark00552
Organism: Microbacterium arborescens (Prokaryotes > Bacteria > Actinomycetota > Microbacterium)
Genes are placed on KEGG's reference pathway by orthology. The organism may not use every step.
Class: Metabolism > Glycan biosynthesis and metabolism

[Reactions]
* di-trans,poly-cis-Undecaprenyl diphosphate => di-trans,poly-cis-Undecaprenyl phosphate. di-trans,poly-cis-Undecaprenyl diphosphate + H2O <=> di-trans,poly-cis-Undecaprenyl phosphate + Orthophosphate (R05627, EC 3.6.1.27). Catalysed by undecaprenyl-diphosphatase: QUC20_08390.
* UDP-N-acetyl-D-glucosamine + di-trans,poly-cis-Undecaprenyl phosphate => N-Acetyl-alpha-D-glucosaminyl-diphospho-ditrans,octacis-undecaprenol. UDP-N-acetyl-D-glucosamine + di-trans,poly-cis-Undecaprenyl phosphate <=> N-Acetyl-alpha-D-glucosaminyl-diphospho-ditrans,octacis-undecaprenol + UMP (R12859, EC 2.7.8.33). Catalysed by UDP-GlcNAc:undecaprenyl-phosphate/decaprenyl-phosphate GlcNAc-1-phosphate transferase: QUC20_11350.
* CDP-glycerol + 4-O-[(2R)-1-Glycerophospho]-N-acetyl-beta-D-mannosaminyl-(1->4)-N-acetyl-alpha-D-glucosaminyl-diphospho-ditrans,octacis-undecaprenol => PolyGroP-WTA. n CDP-glycerol + 4-O-[(2R)-1-Glycerophospho]-N-acetyl-beta-D-mannosaminyl-(1->4)-N-acetyl-alpha-D-glucosaminyl-diphospho-ditrans,octacis-undecaprenol <=> n CMP + PolyGroP-WTA (R12861, EC 2.7.8.12). Catalysed by CDP-glycerol glycerophosphotransferase: QUC20_06915.
